Glycerol degradation via glycerol kinase pathway in Nesterenkonia sandarakina

Class: Polyol metabolism. Proteins placed by automatic annotation (unreviewed entries).

Sub-pathway: sn-glycerol 3-phosphate from glycerol
Step 1 of 1: glycerol kinase (EC 2.7.1.30). Genes: glpK (BCL67_10513, A0A2T0YPX4), glpK (HNR11_001354, A0A7Z0J2Z7)
  glycerol + ATP = sn-glycerol 3-phosphate + ADP + H(+) [RHEA:21644]
